One subsystem of Corynebacterium-Pseudopelargi (paromita98/RECONSTRUCTION-OF-GENOME-SCALE-METABOLIC-MODEL), a genome-scale metabolic model of Corynebacterium pseudopelargi: 11 reactions and 3 genes.

- Acetyl-CoA + carboxybiotin -> Malonyl-CoA + BIOT in the cytosol. Acetyl-CoA carbon-dioxide ligase (EC 2.1.3.15), encoded by NZ_CP033898_1_1851635_1853407 or NZ_CP033898_1_1857727_1856366.
- Malonyl-CoA + ACP -> CoA + Malonyl-acyl-carrierprotein- in the cytosol. Malonyl-CoA:[acyl-carrier-protein] S-malonyltransferase (EC 2.3.1.85, 2.3.1.86), encoded by NZ_CP033898_1_502691_511651.
- H+ + Octanoyl-ACP + Malonyl-acyl-carrierprotein- -> CO2 + 3-oxodecanoyl-acp + ACP in the cytosol. Octanoyl-[acyl-carrier protein]:malonyl-[acyl-carrier-protein] C-acyltransferase (decarboxylating) (EC 2.3.1.85, 2.3.1.86), encoded by NZ_CP033898_1_502691_511651.
- Acetyl-CoA + ACP <-> CoA + Acetyl-ACP in the cytosol. acetyl-CoA:[acyl-carrier-protein] S-acetyltransferase (EC 2.3.1.38), encoded by NZ_CP033898_1_502691_511651.
- H+ + Malonyl-acyl-carrierprotein- + Acetyl-ACP -> CO2 + Acetoacetyl-ACP + ACP in the cytosol. Acyl-[acyl-carrier-protein]:malonyl-[acyl-carrier-protein] C-acyltransferase (decarboxylating) (EC 2.3.1.85, 2.3.1.86), encoded by NZ_CP033898_1_502691_511651.
- H+ + Myristoyl-ACP + Malonyl-acyl-carrierprotein- -> CO2 + 3-oxohexadecanoyl-acp + ACP in the cytosol. Tetradecanoyl-[acyl-carrier protein]:malonyl-[acyl-carrier-protein] C-acyltransferase (decarboxylating) (EC 2.3.1.85, 2.3.1.86), encoded by NZ_CP033898_1_502691_511651.
- H+ + Dodecanoyl-ACP + Malonyl-acyl-carrierprotein- -> CO2 + 3-oxotetradecanoyl-acp + ACP in the cytosol. dodecanoyl-[acyl-carrier-protein]:malonyl-[acyl-carrier-protein] C-acyltransferase (decarboxylating) (EC 2.3.1.85, 2.3.1.86), encoded by NZ_CP033898_1_502691_511651.
- H+ + Butyryl-ACP + Malonyl-acyl-carrierprotein- -> CO2 + 3-Oxohexanoyl-[acp] + ACP in the cytosol. butyryl-[acyl-carrier protein]:malonyl-[acyl-carrier-protein] C-acyltransferase (decarboxylating) (EC 2.3.1.85, 2.3.1.86), encoded by NZ_CP033898_1_502691_511651.
- H+ + Decanoyl-ACP + Malonyl-acyl-carrierprotein- -> CO2 + 3-oxododecanoyl-acp + ACP in the cytosol. Decanoyl-[acyl-carrier protein]:malonyl-[acyl-carrier-protein] C-acyltransferase (decarboxylating) (EC 2.3.1.85, 2.3.1.86), encoded by NZ_CP033898_1_502691_511651.
- H+ + Hexanoyl-ACP + Malonyl-acyl-carrierprotein- -> CO2 + 3-oxooctanoyl-acp + ACP in the cytosol. hexanoyl-[acyl-carrier protein]:malonyl-[acyl-carrier-protein] C-acyltransferase (decarboxylating) (EC 2.3.1.85, 2.3.1.86), encoded by NZ_CP033898_1_502691_511651.
- Acetyl-CoA + Carboxybiotin-carboxyl-carrier protein -> Malonyl-CoA + Holo-[carboxylase] in the cytosol. Acetyl-CoA:carbon-dioxide ligase (ADP-forming) (EC 2.1.3.15), encoded by NZ_CP033898_1_1851635_1853407 or NZ_CP033898_1_1857727_1856366.

Subsystem: fatty acid biosynthesis initiation I